Fe-Mo cofactor biosynthesis in Thermococcus kodakarensis KOD1

Class: Cofactor biosynthesis. Proteins placed by automatic annotation (unreviewed entries).

Other members. Genes: TK2160 (Q5JHI0)
